Organism: Setaria italica
Source: MapMan bin assignment (PLAZA 5.0)

Genes assigned to this bin (2):
- Seita.7G214300
- Seita.9G101200

MapMan bin: Cell cycle organisation > cytokinesis > cell-plate formation > SNARE cell-plate vesicle fusion complex > Qa-SNARE component KNOLLE
Identifier: 13.4.2.3.1
Parent bin: Cell cycle organisation > cytokinesis > cell-plate formation > SNARE cell-plate vesicle fusion complex
